# Cellular respiration > oxidative phosphorylation > cytochrome c reductase complex > component QCR6

Organism: Vaccinium macrocarpon
Source: MapMan bin assignment (PLAZA 5.0)

Genes assigned to this bin (1):
- vmacro22914

Identifier: 2.4.3.5
Parent bin: Cellular respiration > oxidative phosphorylation > cytochrome c reductase complex
